A KEGG organism pathway
Organism: Nocardia farcinica IFM 10152 (Prokaryotes > Bacteria > Actinomycetota > Nocardia)
The steps and any description are KEGG's general ones. This genome's genes are matched to them by orthology.

Genes:
- rnc (NFA_41840): putative RNase III [K03685; EC 3.1.26.3]
- NFA_12870: putative oligoribonuclease [K13288; EC 3.1.-.-]

The pathway described above: Ribosome biogenesis in eukaryotes - Nocardia farcinica IFM 10152
KEGG pathway nfa03008
Class: Genetic Information Processing > Translation

Ribosomes are the cellular factories responsible for making proteins. In eukaryotes, ribosome biogenesis involves the production and correct assembly of four rRNAs and about 80 ribosomal proteins. It requires hundreds of factors not present in the mature particle. In the absence of these proteins, ribosome biogenesis is stalled and cell growth is terminated even under optimal growth conditions. The primary pre-rRNA transcript is assembled into the 90S pre-ribosome, which contains both 40S and 60S assembly factors. Within this complex, the pre-rRNA is cleaved. pre-60S ribosomes are subjected to several sequential processing steps in the nucleoplasm involving numerous assembly intermediates before it is exported to the cytoplasm and matured into the 60S ribosomal subunit. The pre-40S ribosome is matured to the small ribosomal subunit in the cytoplasm by cleavage.
